EMBL GEMs Methylomonas koyamae R 45383: Oxidative Phosphorylation
Organism: Methylomonas koyamae R 45383
22 reactions and 25 genes.
The model file names no subsystems; reactions are grouped by the subsystem or pathway that their identifiers have in BiGG, VMH, KEGG or MetaCyc, so a group may be only a fragment of its pathway.

1. Cytochrome oxidase bd (ubiquinol-8: 2 protons) (CYTBD)
   2 H+ [cytosol] + 0.5 O2 [cytosol] + Ubiquinol-8 [cytosol] -> H2O [cytosol] + Ubiquinone-8 [cytosol] + 2 H+ [extracellular space]
   Genes: (WP_064024715.1 and WP_064024719.1) or (WP_064024719.1 and WP_064030990.1)

2. Cytochrome oxidase bd (ubiquinol-8: 2 protons) (periplasm) (CYTBDpp)
   2 H+ [cytosol] + 0.5 O2 [cytosol] + Ubiquinol-8 [cytosol] -> H2O [cytosol] + Ubiquinone-8 [cytosol] + 2 H+ [periplasm]
   Genes: (WP_064024715.1 and WP_064024719.1) or (WP_064024719.1 and WP_064030990.1)

3. Glycerol-3-phosphate dehydrogenase (ubiquinone-8) (G3PD5)
   Glycerol 3-phosphate + Ubiquinone-8 -> Dihydroxyacetone phosphate + Ubiquinol-8  (cytosol)
   Genes: WP_064030891.1

4. Hydrogenase (ubiquinone-8: 2 protons) (HYD1)
   2 H+ [cytosol] + H2 [cytosol] + Ubiquinone-8 [cytosol] -> Ubiquinol-8 [cytosol] + 2 H+ [extracellular space]
   Genes: WP_064027838.1 and WP_064027842.1 and WP_064027911.1

5. Hydrogenase (ubiquinone-8: 2 protons) (periplasm) (HYD1pp)
   2 H+ [cytosol] + H2 [cytosol] + Ubiquinone-8 [cytosol] -> Ubiquinol-8 [cytosol] + 2 H+ [periplasm]
   Genes: WP_064027838.1 and WP_064027842.1 and WP_064027911.1

6. NADH dehydrogenase (ubiquinone-8 ) (NADH5)
   H+ + NADH + Ubiquinone-8 -> NAD+ + Ubiquinol-8  (cytosol)
   Genes: WP_064026384.1 or WP_064030792.1

7. NAD transhydrogenase (NADTRHD), EC 1.6.1.3
   NAD+ + NADPH -> NADH + NADP+  (cytosol)
   Genes: WP_064025890.1 and WP_064025892.1

8. Nitrite Reductase (NADH) (NTRIR2x), EC 1.7.1.4
   5 H+ + 3 NADH + Nitrite -> 2 H2O + 3 NAD+ + Ammonium  (cytosol)
   Genes: WP_064028973.1 and WP_064028975.1

9. QRr
   H+ + NADPH + Ubiquinone -> NADP+ + Ubiquinol  (cytosol)
   Genes: WP_064031815.1

10. NAD(P) transhydrogenase (THD2), EC 1.6.1.1
   NADH [cytosol] + NADP+ [cytosol] + 2 H+ [extracellular space] -> 2 H+ [cytosol] + NAD+ [cytosol] + NADPH [cytosol]
   Genes: WP_064025890.1 and WP_064025892.1

11. NAD(P) transhydrogenase (periplasm) (THD2pp), EC 1.6.1.1
   NADH [cytosol] + NADP+ [cytosol] + 2 H+ [periplasm] -> 2 H+ [cytosol] + NAD+ [cytosol] + NADPH [cytosol]
   Genes: WP_064025890.1 and WP_064025892.1

12. Thioredoxin reductase (NADPH) (TRDR), EC 1.8.1.9
   H+ + NADPH + Oxidized thioredoxin -> NADP+ + Reduced thioredoxin  (cytosol)
   Genes: WP_064030758.1 or WP_064030885.1 or (WP_064025458.1 and WP_064030885.1)

13. CYO1b
   0.5 O2 + 2 Ferrocytochrome c C42H53FeN8O6S2 -> H2O + 2 Ferricytochrome c  (cytosol)
   Genes: WP_064030440.1 and WP_064030442.1 and WP_064030445.1 and WP_082885614.1

14. CYO1 KT (CYO1_KT)
   2 H+ [cytosol] + Ubiquinol-8 [cytosol] + 2 Ferricytochrome c [cytosol] -> Ubiquinone-8 [cytosol] + 2 H+ [periplasm] + 2 Ferrocytochrome c C42H53FeN8O6S2 [cytosol]
   Genes: WP_064031248.1 and WP_064031249.1 and WP_064031250.1

15. Cytochrome oxidase bd (menaquinol-8: 2 protons) (periplasm) (CYTBD2pp)
   2 H+ [cytosol] + Menaquinol 8 [cytosol] + 0.5 O2 [cytosol] -> H2O [cytosol] + Menaquinone 8 [cytosol] + 2 H+ [periplasm]
   Genes: (WP_064024715.1 and WP_064024719.1) or (WP_064024719.1 and WP_064030990.1)

16. Hydrogenase (menaquinone8: 2 protons) (periplasm) (HYD2pp)
   2 H+ [cytosol] + H2 [cytosol] + Menaquinone 8 [cytosol] -> Menaquinol 8 [cytosol] + 2 H+ [periplasm]
   Genes: WP_064027838.1 and WP_064027842.1 and WP_064027911.1

17. NADH dehydrogenase (menaquinone-8 & 0 protons) (NADH10)
   H+ + Menaquinone 8 + NADH -> Menaquinol 8 + NAD+  (cytosol)
   Genes: WP_064023992.1 or WP_064026384.1

18. NADPH Quinone Reductase (Menaquinone-8) (NADPHQR3)
   H+ + Menaquinone 8 + NADPH -> Menaquinol 8 + NADP+  (cytosol)
   Genes: WP_064023992.1

19. Hydrogenase (Demethylmenaquinone-8: 2 protons) (HYD3), EC 1.18.99.1
   2-Demethylmenaquinone 8 [cytosol] + 2 H+ [cytosol] + H2 [cytosol] -> 2-Demethylmenaquinol 8 [cytosol] + 2 H+ [extracellular space]
   Genes: WP_064027838.1 and WP_064027842.1 and WP_064027911.1

20. Trimethylamine N-oxide reductase (demethylmenaquinol 8) (TMAOR2e)
   2-Demethylmenaquinol 8 [cytosol] + H+ [extracellular space] + Trimethylamine N-oxide [extracellular space] -> 2-Demethylmenaquinone 8 [cytosol] + H2O [extracellular space] + Trimethylamine [extracellular space]

21. Hydrogenase (Demethylmenaquinone-8: 2 protons) (periplasm) (HYD3pp), EC 1.18.99.1
   2-Demethylmenaquinone 8 [cytosol] + 2 H+ [cytosol] + H2 [cytosol] -> 2-Demethylmenaquinol 8 [cytosol] + 2 H+ [periplasm]
   Genes: WP_064027838.1 and WP_064027842.1 and WP_064027911.1

22. NADH dehydrogenase (demethylmenaquinone-8 & 0 protons) (NADH9)
   2-Demethylmenaquinone 8 + H+ + NADH -> 2-Demethylmenaquinol 8 + NAD+  (cytosol)
   Genes: WP_064026384.1

Genes: WP_064030440.1, WP_064030442.1, WP_064030445.1, WP_082885614.1, WP_064031248.1, WP_064031249.1, WP_064031250.1, WP_064024715.1, WP_064024719.1, WP_064030990.1, WP_064030891.1, WP_064027838.1, WP_064027842.1, WP_064027911.1, WP_064023992.1, WP_064026384.1, WP_064030792.1, WP_064025890.1, WP_064025892.1, WP_064028973.1, WP_064028975.1, WP_064031815.1, WP_064030758.1, WP_064030885.1, WP_064025458.1